Clusters of the STRING functional association network
Organism: Myroides odoratimimus

Mixed, incl. DNA replication, synthesis of RNA primer, and Exodeoxyribonuclease V complex: ALU24686.1, ALU24687.1, ALU24688.1, ALU24689.1, ALU24690.1, ALU24691.1, ALU25323.1, ALU26042.1, ALU26043.1, ALU26051.1, ALU26052.1, ALU26053.1, ALU26054.1, ALU26055.1, ALU26847.1, ALU26848.1, ALU26849.1, ALU26850.1, ALU26851.1, ALU27012.1, ALU27458.1, ALU27459.1, ALU28381.1, ALU27460.1, ALU27461.1, ALU28236.1, ALU28237.1
DNA replication, synthesis of RNA primer, and HUH conjugative element mobility domain: ALU26042.1, ALU26043.1, ALU26051.1, ALU26052.1, ALU26053.1, ALU26054.1, ALU26055.1, ALU26847.1, ALU26848.1, ALU26849.1, ALU26850.1, ALU26851.1, ALU27458.1, ALU27459.1, ALU28381.1, ALU27460.1, ALU27461.1, ALU28236.1, ALU28237.1
DNA replication, synthesis of RNA primer, and HUH conjugative element mobility domain: ALU26042.1, ALU26043.1, ALU26051.1, ALU26052.1, ALU26053.1, ALU26054.1, ALU26055.1, ALU27458.1, ALU27459.1, ALU28381.1, ALU27460.1, ALU27461.1, ALU28236.1, ALU28237.1
Mixed, incl. Arc-type ribbon-helix-helix, and Domain of unknown function DUF5906: ALU27458.1, ALU27459.1, ALU28381.1, ALU27460.1, ALU27461.1
Mixed, incl. Toprim-like, and Domain of unknown function DUF5906: ALU26051.1, ALU26052.1, ALU26053.1, ALU26054.1, ALU26055.1
Mixed, incl. Toprim-like, and HUH conjugative element mobility domain: ALU26847.1, ALU26848.1, ALU26849.1, ALU26850.1, ALU26851.1
Mixed, incl. Domain of unknown function DUF5906, and Zinc finger, CHC2-type: ALU24686.1, ALU24687.1, ALU24688.1, ALU24689.1, ALU24690.1
Mixed, incl. ANK repeat, and Threonyl/alanyl tRNA synthetase, SAD: alaS, ALU25759.1, ALU28332.1, ALU26752.1, ALU27348.1, ALU27686.1
Mixed, incl. Phage integrase SAM-like domain, and Primosome complex: ALU28246.1, ALU25947.1, ALU25948.1, ALU26581.1, ALU26586.1, ALU26590.1, ALU26591.1, ALU26643.1, ALU26644.1, ALU26840.1, ALU26841.1, ALU27405.1, ALU27406.1, ALU27407.1, ALU27453.1, ALU27454.1, ALU27490.1, ALU27491.1, ALU28022.1, ALU28023.1, ALU28406.1, ALU28024.1, ALU28214.1, ALU28215.1
Mixed, incl. Phage integrase SAM-like domain, and Primosome complex: ALU25947.1, ALU25948.1, ALU26581.1, ALU26586.1, ALU26590.1, ALU26591.1, ALU26643.1, ALU26644.1, ALU26840.1, ALU26841.1, ALU27405.1, ALU27406.1, ALU27407.1, ALU27453.1, ALU27454.1, ALU27490.1, ALU27491.1, ALU28214.1, ALU28215.1
Mixed, incl. Phage integrase SAM-like domain, and Primosome complex: ALU25947.1, ALU25948.1, ALU26643.1, ALU26644.1, ALU26840.1, ALU27405.1, ALU27406.1, ALU27407.1, ALU27454.1, ALU27490.1, ALU27491.1, ALU28214.1, ALU28215.1
Primosome complex, and Phage integrase SAM-like domain: ALU25947.1, ALU25948.1, ALU27405.1, ALU27406.1, ALU27407.1, ALU27454.1, ALU27491.1
Mixed, incl. RteC protein, and Arm, DNA-binding domain: ALU26581.1, ALU26586.1, ALU26590.1, ALU26591.1, ALU26841.1, ALU27453.1
Mixed, incl. Protein of unknown function DUF3853, and Sub-family of tyrosine recombinases: ALU26842.1, ALU26843.1, ALU26844.1, ALU26845.1, ALU26846.1, ALU27485.1, ALU27486.1, ALU27487.1, ALU27488.1, ALU27489.1
Mixed, incl. Sub-family of tyrosine recombinases, and Protein of unknown function (DUF3853): ALU27485.1, ALU27486.1, ALU27487.1, ALU27488.1, ALU27489.1
Mixed, incl. Protein of unknown function DUF3853, and Arm, DNA-binding domain: ALU26842.1, ALU26843.1, ALU26844.1, ALU26845.1, ALU26846.1
Mixed, incl. Arm, DNA-binding domain, and HAD-like superfamily: ALU26035.1, ALU26036.1, ALU26037.1, ALU26039.1, ALU26040.1, ALU26041.1
Mixed, incl. Bacterial PH domain, and Transposase: ALU25874.1, ALU25875.1, ALU26015.1, ALU26016.1, ALU26788.1, ALU26789.1, ALU26852.1, ALU27219.1, ALU27855.1, ALU28142.1
Bacterial PH domain, and Protein of unknown function DUF4199: ALU26015.1, ALU26016.1, ALU26788.1, ALU26789.1, ALU28142.1
Mixed, incl. Phosphate ion transport, and Ion transmembrane transporter activity: ALU25033.1, ALU25459.1, ALU25460.1, ALU25464.1, ALU25465.1, ALU25765.1, ALU25766.1, ALU25767.1, ALU25768.1, ALU25963.1, ALU25964.1, ALU26149.1, ALU26150.1, ALU26151.1, ALU26274.1, ALU26392.1, ALU26482.1, ALU26646.1, ALU26749.1, ALU26908.1, ALU26911.1, rlmF, ALU26994.1, ALU26996.1, corA, ALU27289.1, ALU27290.1, ALU27291.1, ALU27292.1, ALU27293.1, ALU27294.1, ALU27295.1, ALU27296.1, ALU28372.1, ALU27356.1, ALU27357.1, pstB, ALU27404.1, ALU27527.1, ALU27528.1, ALU27538.1, ALU28415.1, ppk, ALU28144.1
Mostly uncharacterized, incl. Potassium ion transport, and Succinylglutamate desuccinylase/aspartoacylase: ALU25459.1, ALU25460.1, ALU25464.1, ALU25465.1, ALU25765.1, ALU25766.1, ALU25767.1, ALU25768.1, ALU25963.1, ALU25964.1, ALU26749.1, ALU26908.1, ALU26911.1, rlmF, ALU26994.1, ALU26996.1, corA, ALU27289.1, ALU27290.1, ALU27291.1, ALU27292.1, ALU27293.1, ALU27294.1, ALU27295.1, ALU27296.1, ALU27404.1, ALU27538.1
Mixed, incl. Succinylglutamate desuccinylase/aspartoacylase, and HUH transposase Y1 type: ALU25765.1, ALU25766.1, ALU25767.1, ALU25768.1, ALU25963.1, ALU25964.1, ALU26749.1, ALU26996.1, corA, ALU27404.1, ALU27538.1
Mixed, incl. Succinylglutamate desuccinylase/aspartoacylase, and HUH transposase Y1 type: ALU25765.1, ALU25766.1, ALU25767.1, ALU25768.1, ALU26749.1, ALU27404.1
Mixed, incl. Peptidoglycan catabolic process, and Mechanosensitive ion channel MscS, C-terminal: ALU25963.1, ALU25964.1, ALU26996.1, corA, ALU27538.1
Mixed, incl. Potassium ion transport, and HipA-like kinase: ALU25459.1, ALU25460.1, ALU25464.1, ALU25465.1, ALU27289.1, ALU27290.1, ALU27291.1, ALU27292.1, ALU27293.1, ALU27294.1, ALU27295.1, ALU27296.1
Mixed, incl. HipA-like kinase, and Regulator of K+ conductance, N-terminal: ALU27292.1, ALU27293.1, ALU27294.1, ALU27295.1, ALU27296.1
tRNA modification, and RNA (guanine-N7)-methylation: ALU24786.1, rlmN, mnmG, rsmG, fmt, ALU26654.1, mnmE, mnmA
Mixed, incl. Phosphate ion transport, and Polyphosphate kinase activity: ALU25033.1, ALU26149.1, ALU26150.1, ALU26151.1, ALU26274.1, ALU26392.1, ALU26482.1, ALU26646.1, ALU28372.1, ALU27356.1, ALU27357.1, pstB, ALU27527.1, ALU27528.1, ALU28415.1, ppk, ALU28144.1
Mixed, incl. Phosphate ion transport, and Polyphosphate kinase activity: ALU25033.1, ALU26274.1, ALU26392.1, ALU26482.1, ALU26646.1, ALU28372.1, ALU27356.1, ALU27357.1, pstB, ALU28415.1, ppk, ALU28144.1
Phosphate ion transport: ALU26274.1, ALU28372.1, ALU27356.1, ALU27357.1, pstB
Polyphosphate kinase activity, and Phosphoglycerate mutase family: ALU26392.1, ALU26482.1, ALU28415.1, ppk, ALU28144.1
Phosphate transporter, and Conserved TM helix: ALU26149.1, ALU26150.1, ALU26151.1, ALU27527.1, ALU27528.1
Mostly uncharacterized, incl. Serine hydrolase activity, and Dipeptide/tripeptide permease: ALU24741.1, ALU25091.1, ALU25381.1, ALU25382.1, ALU25383.1, ALU25384.1, ALU25409.1, ALU25410.1, ALU25781.1, ALU25782.1, ALU25783.1, ALU25785.1, ALU25786.1, ALU25802.1, ALU25971.1, ALU25972.1, ALU25976.1, ALU25977.1, ALU25978.1, ALU26191.1, ALU26192.1, ALU26193.1, ALU28322.1, ALU26194.1, ALU26195.1, ALU28323.1, ALU26196.1, ALU26203.1, ALU26204.1, ALU26280.1, ALU26286.1, ALU26356.1, ALU26357.1, ALU26406.1, ALU26407.1, ALU26408.1, ALU26409.1, ALU26412.1, ALU26413.1, ALU26415.1, ALU26534.1, ALU26535.1, ALU28334.1, ALU26588.1, ALU26589.1, ALU28346.1, ALU26742.1, ALU27146.1, ALU27147.1, ALU27148.1, ALU27149.1, ALU27233.1, ALU27238.1, ALU27239.1, ALU27240.1, ALU27610.1, trmH, ALU27613.1, murQ
Mostly uncharacterized, incl. Serine hydrolase activity, and Dipeptide/tripeptide permease: ALU24741.1, ALU25091.1, ALU25381.1, ALU25382.1, ALU25383.1, ALU25384.1, ALU25409.1, ALU25410.1, ALU25802.1, ALU25971.1, ALU25972.1, ALU25976.1, ALU25977.1, ALU25978.1, ALU26191.1, ALU26192.1, ALU26193.1, ALU28322.1, ALU26194.1, ALU26195.1, ALU28323.1, ALU26196.1, ALU26203.1, ALU26204.1, ALU26280.1, ALU26286.1, ALU26356.1, ALU26357.1, ALU26406.1, ALU26407.1, ALU26408.1, ALU26409.1, ALU26412.1, ALU26413.1, ALU26415.1, ALU26534.1, ALU26535.1, ALU28334.1, ALU26588.1, ALU26589.1, ALU28346.1, ALU26742.1, ALU27146.1, ALU27147.1, ALU27148.1, ALU27149.1, ALU27233.1, ALU27238.1, ALU27239.1, ALU27240.1, ALU27610.1, trmH, ALU27613.1, murQ
Mixed, incl. Serine hydrolase activity, and Dipeptide/tripeptide permease: ALU24741.1, ALU25091.1, ALU25381.1, ALU25382.1, ALU25383.1, ALU25384.1, ALU25409.1, ALU25410.1, ALU25802.1, ALU25971.1, ALU25972.1, ALU25976.1, ALU25977.1, ALU25978.1, ALU26203.1, ALU26204.1, ALU26280.1, ALU26286.1, ALU26356.1, ALU26357.1, ALU26406.1, ALU26407.1, ALU26408.1, ALU26409.1, ALU26412.1, ALU26413.1, ALU26415.1, ALU26534.1, ALU26535.1, ALU28334.1, ALU26588.1, ALU26589.1, ALU28346.1, ALU26742.1, ALU27146.1, ALU27147.1, ALU27148.1, ALU27149.1, ALU27233.1, ALU27238.1, ALU27239.1, ALU27240.1, ALU27610.1, trmH, ALU27613.1, murQ
Mixed, incl. Serine hydrolase activity, and Dipeptide/tripeptide permease: ALU25091.1, ALU25381.1, ALU25382.1, ALU25383.1, ALU25384.1, ALU25409.1, ALU25410.1, ALU25802.1, ALU25971.1, ALU25972.1, ALU25976.1, ALU25977.1, ALU25978.1, ALU26203.1, ALU26204.1, ALU26406.1, ALU26407.1, ALU26408.1, ALU26409.1, ALU26412.1, ALU26413.1, ALU26415.1, ALU26534.1, ALU26535.1, ALU28334.1, ALU26588.1, ALU26589.1, ALU28346.1, ALU26742.1, ALU27146.1, ALU27147.1, ALU27148.1, ALU27149.1, ALU27233.1, ALU27238.1, ALU27239.1, ALU27240.1, ALU27610.1, trmH
Mixed, incl. Serine hydrolase activity, and Dipeptide/tripeptide permease: ALU25091.1, ALU25381.1, ALU25382.1, ALU25383.1, ALU25384.1, ALU25409.1, ALU25410.1, ALU25802.1, ALU25971.1, ALU25972.1, ALU25976.1, ALU25977.1, ALU25978.1, ALU26203.1, ALU26204.1, ALU26588.1, ALU26589.1, ALU26742.1, ALU27146.1, ALU27147.1, ALU27148.1, ALU27149.1, ALU27233.1, ALU27238.1, ALU27239.1, ALU27240.1
Mixed, incl. Dipeptide/tripeptide permease, and Aminopeptidase activity: ALU25091.1, ALU25381.1, ALU25382.1, ALU25383.1, ALU25384.1, ALU25409.1, ALU25410.1, ALU25802.1, ALU25971.1, ALU25972.1, ALU25976.1, ALU25977.1, ALU25978.1, ALU26203.1, ALU26204.1, ALU26742.1, ALU27233.1, ALU27240.1
Mixed, incl. Dipeptide/tripeptide permease, and Dipeptidylpeptidase IV, N-terminal domain: ALU25091.1, ALU25409.1, ALU25410.1, ALU25802.1, ALU25971.1, ALU25972.1, ALU25976.1, ALU25977.1, ALU25978.1, ALU27233.1, ALU27240.1
Dipeptidylpeptidase IV, N-terminal domain, and Dipeptide/tripeptide permease: ALU25091.1, ALU25976.1, ALU25977.1, ALU25978.1, ALU27233.1, ALU27240.1
